A KEGG organism pathway
Organism: Nitrosopumilus zosterae (Prokaryotes > Archaea > Nitrososphaerota > Nitrosopumilus)
The steps and any description are KEGG's general ones. This genome's genes are matched to them by orthology.

Genes
- NZOSNM25_000281: DHH family phosphoesterase [K07462; EC 3.1.-.-]
- NZOSNM25_002009: AAA family ATPase [K04482]

This pathway is Homologous recombination - Nitrosopumilus zosterae.
KEGG pathway nzt03440
Class: Genetic Information Processing > Replication and repair
